One subsystem of 2755382.3 (emmamglass/ProbioticsAndWomensHealth), a genome-scale metabolic model of Nocardia huaxiensis: 28 reactions and 71 genes.
The model file names no subsystems; reactions are grouped by the subsystem or pathway that their identifiers have in BiGG, VMH, KEGG or MetaCyc, so a group may be only a fragment of its pathway.
Gene identifiers with a prefix, such as nsr:NS506_03497, appear to be sequence matches in KEGG and can belong to other species.

1. Tyrosine Transaminase, EC 2.6.1.1, 2.6.1.5, 2.6.1.57
   2-Oxoglutarate + L-Tyrosine <=> p-hydroxyphenylpyruvate + L-Glutamate  (cytosol)
   Genes: nsr:NS506_03497 or nsr:NS506_00845 or nsr:NS506_00996 or thep:DYI95_001560 or nod:FOH10_06945

2. 4-Hydroxyphenylpyruvate-Dioxygenase-Rxn.E, EC 1.13.11.27
   O2 + p-hydroxyphenylpyruvate => CO2 + Homogentisate  (cytosol)
   Genes: nsr:NS506_07851

3. R05614, EC 2.1.1.64
   2-Octaprenyl-3-methyl-5-hydroxy-6-methoxy-1,4-benzoquinone + S-Adenosyl-L-methionine <=> Ubiquinone-8 + S-Adenosyl-homocysteine + 3 H+  (cytosol)
   Genes: samy:DB32_003931 or dma:DMR_39330 or blas:BSY18_3398 or salj:SMD11_1604 or mem:Memar_1232 or sus:Acid_7436 or cdx:CDES_06230 or cum:NI26_04495

4. S-Adenosyl-L-Methionine:3-(All-Trans-Octaprenyl)Benzene-1,2-Diol 2-O-Methyltransferase, EC 2.1.1.222
   2-Octaprenyl-6-hydroxyphenol + S-Adenosyl-L-methionine <=> 2-Octaprenyl-6-methoxyphenol + S-Adenosyl-homocysteine + H+  (cytosol)
   Genes: samy:DB32_003931 or dma:DMR_39330 or blas:BSY18_3398 or salj:SMD11_1604 or mem:Memar_1232 or sus:Acid_7436 or cdx:CDES_06230 or cum:NI26_04495

5. S-Adenosyl-L-Methionine:3-Polyprenylcatechol 1-O-Methyltransferase;, EC 2.1.1.-, 2.1.1.222
   3-Polyprenylcatechol + S-Adenosyl-L-methionine <=> 2-Polyprenyl-6-methoxyphenol + S-Adenosyl-homocysteine + H+  (cytosol)
   Genes: samy:DB32_003931 or dma:DMR_39330 or blas:BSY18_3398 or salj:SMD11_1604 or mem:Memar_1232 or sus:Acid_7436 or cdx:CDES_06230 or cum:NI26_04495

6. R08781, EC 2.1.1.114, 2.1.1.64
   2-Polyprenyl-3-methyl-5-hydroxy-6-methoxy-1,4-benzoquinone + S-Adenosyl-L-methionine <=> Q + S-Adenosyl-homocysteine  (cytosol)
   Genes: samy:DB32_003931 or dma:DMR_39330 or blas:BSY18_3398 or salj:SMD11_1604 or mem:Memar_1232 or sus:Acid_7436 or cdx:CDES_06230 or cum:NI26_04495

7. R08774, EC 2.1.1.201
   2-Polyprenyl-6-methoxy-1,4-benzoquinone + S-Adenosyl-L-methionine <=> 2-Polyprenyl-3-methyl-6-methoxy-1,4-benzoquinone + S-Adenosyl-homocysteine + H+  (cytosol)
   Genes: hsn:DV733_15275 or mba:Mbar_A0008 or bic:LMTR13_05175 or shy:SHJG_8678 or noh:G5V57_05155 or halr:EFA46_008845 or eke:EK0264_05325 or cug:C1N91_11255 or nsl:BOX37_29370 or esj:SJ05684_b56260 or scw:TU94_03795 or pbs:Plabr_0629 or nsr:NS506_07254 or dku:Desku_2176 or mbak:MSBR3_0525

8. S-Adenosyl-L-Methione:Demethylmenaquinone Methyltransferase, EC 2.1.1.163
   2dmmq7 + S-Adenosyl-L-methionine <=> mql7 + S-Adenosyl-homocysteine + H+  (cytosol)
   Genes: hsn:DV733_15275 or mba:Mbar_A0008 or bic:LMTR13_05175 or shy:SHJG_8678 or noh:G5V57_05155 or halr:EFA46_008845 or eke:EK0264_05325 or cug:C1N91_11255 or nsl:BOX37_29370 or esj:SJ05684_b56260 or scw:TU94_03795 or pbs:Plabr_0629 or nsr:NS506_07254 or dku:Desku_2176 or mbak:MSBR3_0525

9. S-adenosyl-L-methione:demethylmenaquinol methyltransferase, EC 2.1.1.163
   Demethylmenaquinol + S-Adenosyl-L-methionine <=> Menaquinol + S-Adenosyl-homocysteine + H+  (cytosol)
   Genes: hsn:DV733_15275 or mba:Mbar_A0008 or bic:LMTR13_05175 or shy:SHJG_8678 or noh:G5V57_05155 or halr:EFA46_008845 or eke:EK0264_05325 or cug:C1N91_11255 or nsl:BOX37_29370 or esj:SJ05684_b56260 or scw:TU94_03795 or pbs:Plabr_0629 or nsr:NS506_07254 or dku:Desku_2176 or mbak:MSBR3_0525

10. Nadh:Menaquinone Oxidoreductase, EC 1.6.5.2
   NADH + H+ + mql7 <=> NAD + Menaquinol  (cytosol)
   Genes: mez:Mtc_0686 or mip:AXH82_10435 or pts:CUJ90_28130 or sbh:SBI_03094 or pfla:Pflav_055030 or dat:HRM2_16600 or cfl:Cfla_3219 or salu:DC74_7966 or amq:AMETH_4195 or jte:ASJ30_00605 or cga:Celgi_2981 or spse:SULPSESMR1_02847 or nod:FOH10_33885 or nod:FOH10_23105 or nod:FOH10_01775 or rmg:Rhom172_2379 or sfk:KY5_6107 or mbd:MEBOL_003870 or pbs:Plabr_0606

11. rxn03397_c, EC 2.1.1.201
   2-Octaprenyl-6-methoxy-1,4-benzoquinone + S-Adenosyl-L-methionine => 2-Octaprenyl-3-methyl-6-methoxy-1,4-benzoquinone + S-Adenosyl-homocysteine + H+  (cytosol)
   Genes: hsn:DV733_15275 or mba:Mbar_A0008 or bic:LMTR13_05175 or shy:SHJG_8678 or noh:G5V57_05155 or halr:EFA46_008845 or eke:EK0264_05325 or cug:C1N91_11255 or nsl:BOX37_29370 or esj:SJ05684_b56260 or scw:TU94_03795 or pbs:Plabr_0629 or nsr:NS506_07254 or dku:Desku_2176 or mbak:MSBR3_0525

12. 4-hydroxy-3-polyprenylbenzoate carboxy-lyase, EC 4.1.1.-
   2-Polyprenylphenol + CO2 <=> 4-Hydroxy-3-polyprenylbenzoate + H+  (cytosol)
   Genes: din:Selin_2041

13. Polyisopentenylpyrolinate:4-hydroxybenzoate nonaprenyltransferase, EC 2.5.1.-, 2.5.1.39
   Polyprenyl diphosphate + 4-Hydroxybenzoate <=> PPi + H+ + 4-Hydroxy-3-polyprenylbenzoate  (cytosol)
   Genes: jar:G7057_06580

14. RXN-2562, EC 2.1.1.95
   delta-Tocopherol + S-Adenosyl-L-methionine => beta-Tocopherol + S-Adenosyl-homocysteine + H+  (cytosol)
   Genes: mdh:AYM39_13305 or moc:BB934_00915 or rva:Rvan_2344

15. S-adenosyl-L-methionine:gamma-tocopherol 5-O-methyltransferase, EC 2.1.1.95
   gamma-Tocopherol + S-Adenosyl-L-methionine => Vitamin E + S-Adenosyl-homocysteine + H+  (cytosol)
   Genes: mdh:AYM39_13305 or moc:BB934_00915 or rva:Rvan_2344

16. Menf, EC 5.4.4.2, 5.4.99.6
   Chorismate <=> Isochorismate  (cytosol)
   Genes: nsr:NS506_01051 or nod:FOH10_05465

17. Sephchc Synthase, EC 2.2.1.9
   2-Oxoglutarate + H+ + Isochorismate => CO2 + 2-Succinyl-5-enolpyruvyl-6-hydroxy-3-cyclohexene-1-carboxylate  (cytosol)
   Genes: nsr:NS506_00082

18. 5-Enolpyruvoyl-6-Hydroxy-2-Succinylcyclohex-3-Ene-1-Carboxylate Pyruvate-Lyase [(1R,6R)-6-Hydroxy-2-Succinylcyclohexa-2,4-Diene-1-Carboxylate-Forming], EC 4.2.99.20
   2-Succinyl-5-enolpyruvyl-6-hydroxy-3-cyclohexene-1-carboxylate => Pyruvate + SHCHC  (cytosol)
   Genes: ele:Elen_2975 or sti:Sthe_3023

19. (1R,6R)-6-hydroxy-2-succinylcyclohexa-2,4-diene-1-carboxylate hydrolyase (2-succinylbenzoate-forming), EC 4.2.1.113
   SHCHC => Succinylbenzoate + H2O  (cytosol)
   Genes: nod:FOH10_32405 or mli:MULP_00927

20. O-Succinylbenzoate:CoA ligase (AMP-forming), EC 6.2.1.26
   Succinylbenzoate + ATP + CoA => Succinylbenzoyl-CoA + PPi + AMP + H+  (cytosol)
   Genes: nsr:NS506_00090 or nsr:NS506_05409

21. Naphthoate Synthase, EC 4.1.3.36
   H+ + Succinylbenzoyl-CoA <=> H2O + 1,4-Dihydroxy-2-naphthoyl-CoA  (cytosol)
   Genes: nsr:NS506_00085

22. 1,4-dihydroxy-2-naphthoyl-CoA hydrolase, EC 3.1.2.28
   1,4-Dihydroxy-2-naphthoyl-CoA + H2O => CoA + H+ + 1-4-Dihydroxy-2-naphthoate  (cytosol)
   Genes: nod:FOH10_11785 or now:GBF35_18770 or nno:NONO_c19380

23. rxn04673, EC 2.5.1.-
   1-4-Dihydroxy-2-naphthoate + Phytyl diphosphate => Demethylphylloquinone + CO2 + PPi + 2 H+  (cytosol)
   Genes: nod:FOH10_00145

24. rxn04674, EC 2.1.1.163
   Demethylphylloquinone + S-Adenosyl-L-methionine => Vitamin K1 + S-Adenosyl-homocysteine + H+  (cytosol)
   Genes: hsn:DV733_15275 or mba:Mbar_A0008 or bic:LMTR13_05175 or shy:SHJG_8678 or noh:G5V57_05155 or halr:EFA46_008845 or eke:EK0264_05325 or cug:C1N91_11255 or nsl:BOX37_29370 or esj:SJ05684_b56260 or scw:TU94_03795 or pbs:Plabr_0629 or nsr:NS506_07254 or dku:Desku_2176 or mbak:MSBR3_0525

25. R07501, EC 2.1.1.-, 2.1.1.295
   2-Methyl-6-phytylquinol + S-Adenosyl-L-methionine => 2,3-Dimethyl-5-phytylquinol + S-Adenosyl-homocysteine + H+  (cytosol)
   Genes: tar:TALC_00982 or stsi:A4E84_00975

26. chorismate pyruvate-lyase (4-hydroxybenzoate-forming), EC 4.1.3.40
   Chorismate => Pyruvate + 4-Hydroxybenzoate  (cytosol)
   Genes: sesp:BN6_35930

27. All-Trans-Octaprenyl-Diphosphate:4-Hydroxybenzoate 3-Octaprenyltransferase, EC 2.5.1.-, 2.5.1.39
   4-Hydroxybenzoate + Farnesylfarnesylgeraniol => 3-Octaprenyl-4-hydroxybenzoate + PPi + H+  (cytosol)
   Genes: jar:G7057_06580

28. 4-Hydroxybenzoyl-CoA hydrolase, EC 3.1.2.23
   4-Hydroxybenzoyl-CoA + H2O => CoA + H+ + 4-Hydroxybenzoate  (cytosol)
   Genes: mhyd:GTQ55_04770

Subsystem: Ubiquinone and other terpenoid-quinone biosynthesis